Organism: Drosophila melanogaster

Ligands in cell-cell communication lists:
- AnxB9 (Annexin B9): listed by FlyPhoneDB2; other; moderate rank; prediction

Receptor: CG4313